SNARE complex machinery in exocytosis
Organism: Gallus gallus. WikiPathways WP5621.
This pathway was inferred from Homo sapiens pathway WP5621.gpml (WP5621_r142550) with a 81.0% conversion rate.

This is a mechanistic pathway for SNARE (Soluble N-ethylmaleimide-sensitive factor Attachment protein Receptor) complex and its interactors  in exocytosis.

Interactions:
- GDI1 [Pre-synapse] inhibits GTP:RAB3A complex (PMID 8349690)
- GTP:RAB3A complex binds RPH3A (PMID 8384302)
- GTP:RAB3A complex binds RIMS1 (PMID 31679900)
- RPH3A binds Ca²⁺ (PMID 10559882)
- Ca²⁺ binds SYT1 [synaptic vesicle] (Essential for fast exocytosis; PMID 11242035)
- Synaptic vesicle is covalently bonded to GTP:RAB3A complex (inhibited by GDI1 [Pre-synapse]; PMID 8349690)
- SYP [Pre-synapse] binds VAMP2 [synaptic vesicle] (anchor the VAMP2 close to the target membrane; PMID 26333660)
- VAMP2 [synaptic vesicle] binds SNAP25 [Pre-synapse]
- VAMP2 [synaptic vesicle] binds STX1B [Pre-synapse] (bound by CPLX1 [Pre-synapse]; inhibited by STXBP5 [Pre-synapse] (itself inhibited by NSF:NAPA complex), STXBP6 [Pre-synapse]; stimulated by MUNC13-1 [Pre-synapse]; PMID 11832227, 12782620, 31679900, 12145319)
- STXBP1 [Pre-synapse] -> STXBP1 [Pre-synapse] (transcription/translation)
- UNC13A [Pre-synapse] -> MUNC13-1 [Pre-synapse] (transcription/translation)
- MUNC13-1 [Pre-synapse] binds RIMS1 [Pre-synapse] (PMID 21241895, 11343654)
- RIMS1 [Pre-synapse] binds CACNA1B:CACNA1A complex (tether calcium channels to active zone; PMID 21241895)
- RAB3A [Pre-synapse] binds RIMS1 [Pre-synapse] (PMID 21241895)

Genes and proteins (18): NSF, GDI1, STXBP1, UNC13A, SNAP25, RIMS1, RAB3A, CACNA1B, SYT1, SYP, STXBP5, STX1B, CPLX1, STXBP6, VAMP2, RPH3A, NAPA, CACNA1A

Metabolites: GTP (CHEBI:37565), Ca²⁺ (CHEBI:29108)

Diagram labels: Ca+ influx; Pre-synapse; N- and P/Q-type Ca2+ channels
Notes on components:
- RAB3A: Most abundant isoform
- VAMP2: VAMP1 is dominant in spinal cord, VAMP2 is more expressed in brain neurons.
Literature for components:
- STXBP6: PMID 12145319
References:
- Lee S et al. (2020) Munc18-1 induces conformational changes of syntaxin-1 in multiple intermediates for SNARE assembly. Sci Rep. PMID 32669573
- Persoon CM et al. (2019) The RAB3-RIM Pathway Is Essential for the Release of Neuromodulators. Neuron. PMID 31679900
- Dulubova I et al. (1999) A conformational switch in syntaxin during exocytosis: role of munc18. EMBO J. PMID 10449403
- Shirataki H et al. (1993) Rabphilin-3A, a putative target protein for smg p25A/rab3A p25 small GTP-binding protein related to synaptotagmin. Mol Cell Biol. PMID 8384302
- Scales SJ et al. (2002) Amisyn, a novel syntaxin-binding protein that may regulate SNARE complex assembly. J Biol Chem. PMID 12145319
- Kaeser PS et al. (2011) RIM proteins tether Ca2+ channels to presynaptic active zones via a direct PDZ-domain interaction. Cell. PMID 21241895
- Ubach J et al. (1999) Structure of the Janus-faced C2B domain of rabphilin. Nat Cell Biol. PMID 10559882
- Tijerina X et al. (2025) CpoS-Inc interactions facilitate host cell modulation during Chlamydia trachomatis infection. Infect Immun. PMID 41251378.
- Betz A et al. (2001) Functional interaction of the active zone proteins Munc13-1 and RIM1 in synaptic vesicle priming. Neuron. PMID 11343654
- Ullrich O et al. (1993) Rab GDP dissociation inhibitor as a general regulator for the membrane association of rab proteins. J Biol Chem. PMID 8349690
- Adams DJ et al. (2015) Architecture of the Synaptophysin/Synaptobrevin Complex: Structural Evidence for an Entropic Clustering Function at the Synapse. Sci Rep. PMID 26333660
- Fernández-Chacón R et al. (2001) Synaptotagmin I functions as a calcium regulator of release probability. Nature. PMID 11242035
- Chen X et al. (2002) Three-dimensional structure of the complexin/SNARE complex. Neuron. PMID 11832227
- Hatsuzawa K et al. (2003) The R-SNARE motif of tomosyn forms SNARE core complexes with syntaxin 1 and SNAP-25 and down-regulates exocytosis. J Biol Chem. PMID 12782620